L-lysine biosynthesis via DAP pathway in Thermanaeromonas toyohensis ToBE

Class: Amino-acid biosynthesis. Proteins placed by automatic annotation (unreviewed entries).

Sub-pathway: (S)-tetrahydrodipicolinate from L-aspartate
Step 1 of 4: aspartate kinase (EC 2.7.2.4). Genes: SAMN00808754_1295 (A0A1W1VQJ3), SAMN00808754_2240 (A0A1W1VY62)
  L-aspartate + ATP = 4-phospho-L-aspartate + ADP [RHEA:23776]
Step 2 of 4: aspartate-semialdehyde dehydrogenase (EC 1.2.1.11). Genes: asd (SAMN00808754_1294, A0A1W1VQH4)
  L-aspartate 4-semialdehyde + phosphate + NADP(+) = 4-phospho-L-aspartate + NADPH + H(+) [RHEA:24284]
Step 3 of 4: 4-hydroxy-tetrahydrodipicolinate synthase (EC 4.3.3.7). Genes: dapA (SAMN00808754_1296, A0A1W1VQL1)
  L-aspartate 4-semialdehyde + pyruvate = (2S,4S)-4-hydroxy-2,3,4,5-tetrahydrodipicolinate + H2O + H(+) [RHEA:34171]
Step 4 of 4: 4-hydroxy-tetrahydrodipicolinate reductase (EC 1.17.1.8). Genes: dapB (SAMN00808754_1291, A0A1W1VQG4)
  (S)-2,3,4,5-tetrahydrodipicolinate + NADP(+) + H2O = (2S,4S)-4-hydroxy-2,3,4,5-tetrahydrodipicolinate + NADPH + H(+) [RHEA:35331]
  (S)-2,3,4,5-tetrahydrodipicolinate + NAD(+) + H2O = (2S,4S)-4-hydroxy-2,3,4,5-tetrahydrodipicolinate + NADH + H(+) [RHEA:35323]

Sub-pathway: LL-2,6-diaminopimelate from (S)-tetrahydrodipicolinate (aminotransferase route)
Step 1 of 1: LL-diaminopimelate aminotransferase (EC 2.6.1.83). Genes: dapL (SAMN00808754_1061, A0A1W1VME2)
  (2S,6S)-2,6-diaminopimelate + 2-oxoglutarate = (S)-2,3,4,5-tetrahydrodipicolinate + L-glutamate + H2O + H(+) [RHEA:23988]

Sub-pathway: DL-2,6-diaminopimelate from LL-2,6-diaminopimelate
Step 1 of 1: diaminopimelate epimerase (EC 5.1.1.7). Genes: dapF (SAMN00808754_1060, A0A1W1VME4)
  (2S,6S)-2,6-diaminopimelate = meso-2,6-diaminopimelate [RHEA:15393]

Sub-pathway: L-lysine from DL-2,6-diaminopimelate
Step 1 of 1: diaminopimelate decarboxylase (EC 4.1.1.20). Genes: lysA (SAMN00808754_2342, A0A1W1VYI5)
  meso-2,6-diaminopimelate + H(+) = L-lysine + CO2 [RHEA:15101]
